Gut microbiome atlas model msp_1474: Purine metabolism
Organism: unclassified Bacteroidales (metagenomic species pangenome msp_1474)
57 reactions.
The model file names no subsystems; reactions are grouped by the subsystem or pathway that their identifiers have in BiGG, VMH, KEGG or MetaCyc, so a group may be only a fragment of its pathway.

1. ATP phosphohydrolase (protein-secreting) (rxn00062), EC 3.6.1.3, 3.6.1.5, 3.6.1.8, 3.6.1.15, 3.6.3.1, 3.6.3.2, 3.6.3.3, 3.6.3.4, 3.6.3.5, 3.6.3.6, 3.6.3.7, 3.6.3.8, 3.6.3.9, 3.6.3.10, 3.6.3.11, 3.6.3.12, 3.6.3.14, 3.6.3.15, 3.6.3.16, 3.6.3.17, 3.6.3.18, 3.6.3.19, 3.6.3.20, 3.6.3.21, 3.6.3.22, 3.6.3.23, 3.6.3.24, 3.6.3.25, 3.6.3.26, 3.6.3.27, 3.6.3.28, 3.6.3.29, 3.6.3.30, 3.6.3.31, 3.6.3.32, 3.6.3.33, 3.6.3.34, 3.6.3.35, 3.6.3.36, 3.6.3.37, 3.6.3.38, 3.6.3.39, 3.6.3.40, 3.6.3.41, 3.6.3.42, 3.6.3.43, 3.6.3.44, 3.6.3.46, 3.6.3.47, 3.6.3.48, 3.6.3.49, 3.6.3.50, 3.6.3.51, 3.6.3.52, 3.6.3.53, 3.6.4.1, 3.6.4.2, 3.6.4.3, 3.6.4.4, 3.6.4.5, 3.6.4.6, 3.6.4.7, 3.6.4.8, 3.6.4.9, 3.6.4.10, 3.6.4.11, 3.6.1.-
   H2O + ATP => ADP + Phosphate + H+  (cytosol)

2. ATP pyrophosphate-lyase (cyclizing) (rxn00065), EC 4.6.1.1
   ATP => PPi + cAMP  (cytosol)

3. Adenosine 3',5'-phosphate 5'-nucleotidohydrolase (rxn00140), EC 3.1.4.17
   H2O + cAMP => AMP  (cytosol)

4. ATP:AMP phosphotransferase (rxn00097), EC 2.7.4.3
   ATP + AMP <=> 2 ADP  (cytosol)

5. Adenosine 5'-monophosphate phosphohydrolase (rxn00132), EC 3.1.3.5, 3.1.3.5
   H2O + AMP => Phosphate + H+ + Adenosine  (cytosol)

6. ATP:adenosine 5'-phosphotransferase (rxn00134), EC 2.7.1.20, 2.7.1.74
   ATP + Adenosine => ADP + AMP  (cytosol)

7. Adenosine:orthophosphate ribosyltransferase (rxn01138), EC 2.4.2.1
   Phosphate + H+ + Adenosine <=> Adenine + Ribose 1-phosphate  (cytosol)

8. AMP:pyrophosphate phosphoribosyltransferase (rxn00139), EC 2.4.2.7, 2.4.2.8
   PRPP + Adenine => PPi + AMP  (cytosol)

9. Deoxyadenosine:orthophosphate ribosyltransferase (rxn01859), EC 2.4.2.1, 2.4.2.4
   Phosphate + H+ + Deoxyadenosine <=> Adenine + deoxyribose-1-phosphate  (cytosol)

10. Deoxyguanosine:orthophosphate ribosyltransferase (rxn01446), EC 2.4.2.1, 2.4.2.4
   Phosphate + H+ + Deoxyguanosine <=> Guanine + deoxyribose-1-phosphate  (cytosol)

11. GMP:pyrophosphate phosphoribosyltransferase (rxn00915), EC 2.4.2.7, 2.4.2.8, 2.4.2.22
   PRPP + Guanine => PPi + GMP  (cytosol)

12. ATP:(d)GMP phosphotransferase (rxn00239), EC 2.7.4.8
   ATP + GMP <=> ADP + GDP  (cytosol)

13. Guanosine 5'-monophosphate phosphohydrolase (rxn00913), EC 3.1.3.5, 3.1.3.5
   H2O + GMP => Phosphate + H+ + Guanosine  (cytosol)

14. guanosine:orthophosphate ribosyltransferase (rxn01548), EC 2.4.2.1, 2.4.2.15
   Phosphate + H+ + Guanosine <=> Guanine + Ribose 1-phosphate  (cytosol)

15. inosine:orthophosphate ribosyltransferase (rxn01358), EC 2.4.2.1, 2.4.2.15
   Phosphate + H+ + Inosine <=> HYXN + Ribose 1-phosphate  (cytosol)

16. IMP:pyrophosphate phosphoribosyltransferase (rxn00836), EC 2.4.2.8
   PRPP + HYXN => PPi + IMP  (cytosol)

17. Inosine 5'-monophosphate phosphohydrolase (rxn00831), EC 3.1.3.5, 3.1.3.5
   H2O + IMP => Phosphate + H+ + Inosine  (cytosol)

18. IMP 1,2-hydrolase (decyclizing) (rxn00832), EC 3.5.4.10
   H2O + IMP <=> FAICAR  (cytosol)

19. IMP:NAD+ oxidoreductase (rxn00834), EC 1.1.1.205
   H2O + NAD + IMP <=> NADH + H+ + XMP  (cytosol)

20. Xanthosine-5'-phosphate:L-glutamine amido-ligase (AMP-forming) (rxn00917), EC 6.3.5.2
   H2O + ATP + L-Glutamine + XMP => PPi + AMP + L-Glutamate + H+ + GMP  (cytosol)

21. Xanthosine 5'-phosphate phosphohydrolase (rxn01961), EC 3.1.3.5, 3.1.3.5
   H2O + XMP => Phosphate + H+ + Xanthosine  (cytosol)

22. Xanthosine:orthophosphate ribosyltransferase (rxn01649), EC 2.4.2.1
   Phosphate + H+ + Xanthosine <=> XAN + Ribose 1-phosphate  (cytosol)

23. Xanthine:NAD+ oxidoreductase (rxn01297), EC 1.17.1.4, 1.1.1.204
   H2O + NAD + HYXN <=> NADH + H+ + XAN  (cytosol)

24. xanthine:NAD+ oxidoreductase (rxn01522), EC 1.17.1.4, 1.1.1.204
   H2O + NAD + XAN => NADH + H+ + Urate  (cytosol)

25. XMP:pyrophosphate phosphoribosyltransferase (rxn01544), EC 2.4.2.22, 2.4.2.8
   PRPP + XAN => PPi + XMP  (cytosol)

26. IMP:L-aspartate ligase (GDP-forming) (rxn00838), EC 6.3.4.4
   GTP + L-Aspartate + IMP <=> Phosphate + GDP + 2 H+ + Adenylosuccinate  (cytosol)

27. N6-(1,2-Dicarboxyethyl)AMP AMP-lyase (rxn00800), EC 4.3.2.2
   Adenylosuccinate <=> AMP + Fumarate  (cytosol)

28. 1-(5'-Phosphoribosyl)-5-amino-4-(N-succinocarboxamide)-imidazole (rxn03136), EC 4.3.2.2
   SAICAR <=> Fumarate + AICAR  (cytosol)

29. 10-Formyltetrahydrofolate:5'-phosphoribosyl-5-amino-4- (rxn03137), EC 2.1.2.3
   10-Formyltetrahydrofolate + AICAR => Tetrahydrofolate + FAICAR  (cytosol)

30. Deoxyinosine:orthophosphate ribosyltransferase (rxn01985), EC 2.4.2.1, 2.4.2.4
   Phosphate + H+ + Deoxyinosine <=> HYXN + deoxyribose-1-phosphate  (cytosol)

31. P1,P4-Bis(5'-adenosyl) tetraphosphate nucleotidohydrolase (rxn00133), EC 3.6.1.17
   H2O + AppppA => ATP + AMP  (cytosol)

32. Guanosine 5'-triphosphate pyrophosphohydrolase (rxn00301), EC 3.6.1.8, 3.6.1.19
   H2O + GTP => PPi + GMP  (cytosol)

33. ATP:GTP 3'-pyrophosphotransferase (rxn00303), EC 2.7.6.5
   ATP + GTP => AMP + Guanosine 5'-triphosphate,3'-diphosphate  (cytosol)

34. Guanosine 3'-diphosphate 5'-triphosphate 5'-phosphohydrolase (rxn02449), EC 3.6.1.11, 3.6.1.40
   H2O + Guanosine 5'-triphosphate,3'-diphosphate => Phosphate + H+ + Guanosine 3',5'-bis(diphosphate)  (cytosol)

35. GTP:pyruvate O2-phosphotransferase (rxn00304), EC 2.7.1.40
   GDP + Phosphoenolpyruvate => Pyruvate + GTP  (cytosol)

36. GTP pyrophosphate-lyase (cyclizing) (rxn00307), EC 4.6.1.1, 4.6.1.2
   GTP => PPi + cGMP  (cytosol)

37. Inosine 5'-triphosphate pyrophosphohydrolase (rxn00514), EC 3.6.1.8, 3.6.1.19
   H2O + ITP => PPi + IMP  (cytosol)

38. ADPribose ribophosphohydrolase (rxn00775), EC 3.6.1.13
   H2O + ADPribose => AMP + ribose-5-phosphate  (cytosol)

39. 5-Phosphoribosylamine:pyrophosphate phosphoribosyltransferase (rxn00790), EC 2.4.2.14
   H2O + L-Glutamine + PRPP => PPi + L-Glutamate + 5-Phosphoribosylamine  (cytosol)

40. 5-Phospho-D-ribosylamine:glycine ligase (ADP-forming) (rxn02895), EC 6.3.4.13
   ATP + Glycine + 5-Phosphoribosylamine => ADP + Phosphate + H+ + GAR  (cytosol)

41. 10-Formyltetrahydrofolate:5'-phosphoribosylglycinamide (rxn03004), EC 2.1.2.2
   10-Formyltetrahydrofolate + GAR => H+ + Tetrahydrofolate + N-Formyl-GAR  (cytosol)

42. 5'-Phosphoribosylformylglycinamide:L-glutamine amido-ligase (rxn03084), EC 6.3.5.3
   H2O + ATP + L-Glutamine + N-Formyl-GAR => ADP + Phosphate + L-Glutamate + H+ + 5'-Phosphoribosylformylglycinamidine  (cytosol)

43. 2-(Formamido)-N1-(5-phosphoribosyl)acetamidine cyclo-ligase (rxn02937), EC 6.3.3.1
   ATP + 5'-Phosphoribosylformylglycinamidine <=> ADP + Phosphate + H+ + AIR  (cytosol)

44. XTP pyrophosphohydrolase (rxn01962), EC 3.6.1.19
   H2O + XTP => PPi + XMP  (cytosol)

45. 2'-Deoxyinosine-5'-triphosphate pyrophosphohydrolase (rxn02518), EC 3.6.1.19
   H2O + dITP => PPi + dIMP  (cytosol)

46. 2',3'-Cyclic AMP 3'-nucleotidohydrolase (rxn02521), EC 3.1.4.16
   H2O + 2',3'-Cyclic AMP => 3'-AMP  (cytosol)

47. 3'-Adenosine monophosphate phosphohydrolase (rxn01139), EC 3.1.3.6
   H2O + 3'-AMP => Phosphate + H+ + Adenosine  (cytosol)

48. 1-(5'-Phosphoribosyl)-5-amino-4-imidazolecarboxamide:pyrophosphate (rxn03039), EC 2.4.2.7
   PRPP + 5-Amino-4-imidazolecarboxyamide => PPi + AICAR  (cytosol)

49. 1-(5-Phosphoribosyl)-5-amino-4-carboxyimidazole:L-aspartate ligase (rxn03147), EC 6.3.2.6
   ATP + L-Aspartate + 5'-Phosphoribosyl-4-carboxy-5-aminoimidazole => ADP + Phosphate + 2 H+ + SAICAR  (cytosol)

50. 2',3'-Cyclic GMP 3'-nucleotidohydrolase (rxn03483), EC 3.1.4.16
   H2O + 2',3'-Cyclic GMP => Gp  (cytosol)

51. Guanosine 3'-phosphate phosphohydrolase (rxn01549), EC 3.1.3.6
   H2O + Gp => Phosphate + H+ + Guanosine  (cytosol)

52. 5-carboxyamino-1-(5-phospho-D-ribosyl)imidazole carboxymutase (rxn05115), EC 5.4.99.18
   5'-Phosphoribosyl-4-carboxy-5-aminoimidazole => H+ + 5-phosphoribosyl-5-carboxyaminoimidazole  (cytosol)

53. 2'-Deoxyguanosine 5'-triphosphate pyrophosphohydrolase (rxn01351), EC 3.6.1.19
   H2O + dGTP => PPi + dGMP  (cytosol)

54. 2'-Deoxyguanosine 5'-monophosphate phosphohydrolase (rxn01445), EC 3.1.3.5, 3.1.3.5
   H2O + dGMP => Phosphate + H+ + Deoxyguanosine  (cytosol)

55. dGTP triphosphohydrolase (rxn01352), EC 3.1.5.1
   H+ + Deoxyguanosine + Triphosphate => H2O + dGTP  (cytosol)

56. ATP:(d)GMP phosphotransferase (rxn01509), EC 2.7.4.12, 2.7.4.8
   ATP + dGMP <=> ADP + dGDP  (cytosol)

57. dATP:pyruvate O2-phosphotransferase (rxn01354), EC 2.7.1.40
   Phosphoenolpyruvate + dGDP => Pyruvate + dGTP  (cytosol)